L-histidine degradation into L-glutamate in Bacillus infantis NRRL B-14911

Class: Amino-acid degradation. Proteins placed by automatic annotation (unreviewed entries).

Sub-pathway: N-formimidoyl-L-glutamate from L-histidine
Step 1 of 3: histidine ammonia-lyase (EC 4.3.1.3). Genes: hutH (N288_03565, U5L5N5)
  L-histidine = trans-urocanate + NH4(+) [RHEA:21232]
Step 2 of 3: urocanate hydratase (EC 4.2.1.49). Genes: hutU (N288_15730, U5LC89)
  4-imidazolone-5-propanoate = trans-urocanate + H2O [RHEA:13101]
Step 3 of 3: imidazolonepropionase (EC 3.5.2.7). Genes: hutI (N288_15725, U5LEL1)
  4-imidazolone-5-propanoate + H2O = N-formimidoyl-L-glutamate [RHEA:23660]
